L-phenylalanine degradation in Novosphingobium barchaimii LL02

Class: Amino-acid degradation. Proteins placed by automatic annotation (unreviewed entries).

Sub-pathway: acetoacetate and fumarate from L-phenylalanine
Step 1 of 6: phenylalanine 4-monooxygenase (EC 1.14.16.1). Genes: V474_18235 (A0A0J7XV97)
  (6R)-L-erythro-5,6,7,8-tetrahydrobiopterin + L-phenylalanine + O2 = (4aS,6R)-4a-hydroxy-L-erythro-5,6,7,8-tetrahydrobiopterin + L-tyrosine [RHEA:20273]

Not placed at a step:
Other members. Genes: V474_17785 (A0A0J7XTD9)
